Organism: Malus domestica
Source: MapMan bin assignment (PLAZA 5.0)

Component CcmFn (1):
MD14G1092300

Component CcmH (1):
MD17G1190700

MapMan bin: Cellular respiration > oxidative phosphorylation > cytochrome c > CCM cytochrome c maturation system (system I) > apocytochrome-heme assembly complex
Identifier: 2.4.4.2.3
Parent bin: Cellular respiration > oxidative phosphorylation > cytochrome c > CCM cytochrome c maturation system (system I)
Child terms with annotated genes: Cellular respiration > oxidative phosphorylation > cytochrome c > CCM cytochrome c maturation system (system I) > apocytochrome-heme assembly complex > component CcmFn (1); Cellular respiration > oxidative phosphorylation > cytochrome c > CCM cytochrome c maturation system (system I) > apocytochrome-heme assembly complex > component CcmH (1)
